Organism: Streptomyces rubellomurinus. Proteins placed by automatic annotation (unreviewed entries).

Member: coproporphyrinogen III oxidase (coproporphyrin-forming) (EC 1.3.3.15). Genes: VM95_32780 (A0A0F2T5Q6)
  coproporphyrinogen III + 3 O2 = coproporphyrin III + 3 H2O2 [RHEA:43436]
Member: coproporphyrin ferrochelatase (EC 4.99.1.9). Genes: cpfC (VM95_20580, A0A0F2TE27)
  Fe-coproporphyrin III + 2 H(+) = coproporphyrin III + Fe(2+) [RHEA:49572]

Pathway: protoheme biosynthesis (porphyrin-containing compound metabolism) in Streptomyces rubellomurinus.
